Organism: Pedobacter terrae. Proteins placed by automatic annotation (unreviewed entries).

Sub-pathway: IMP from hypoxanthine
Step 1 of 1: hypoxanthine phosphoribosyltransferase (EC 2.4.2.8). Genes: SAMN05421827_10349 (A0A1G7R2X2)
  GMP + diphosphate = guanine + 5-phospho-alpha-D-ribose 1-diphosphate [RHEA:25424]
  IMP + diphosphate = hypoxanthine + 5-phospho-alpha-D-ribose 1-diphosphate [RHEA:17973]

Pathway: IMP biosynthesis via salvage pathway (purine metabolism) in Pedobacter terrae.
